Organism: Sediminibacillus halophilus. Proteins placed by automatic annotation (unreviewed entries).

Sub-pathway: L-ectoine from L-aspartate 4-semialdehyde
Step 1 of 3: diaminobutyrate--2-oxoglutarate transaminase (EC 2.6.1.76). Genes: SAMN05216244_3739 (A0A1G9X3W6)
  L-2,4-diaminobutanoate + 2-oxoglutarate = L-aspartate 4-semialdehyde + L-glutamate [RHEA:11160]
Step 2 of 3: diaminobutyrate acetyltransferase (EC 2.3.1.178). Genes: ectA (SAMN05216244_3738, A0A1G9X4N1)
  L-2,4-diaminobutanoate + acetyl-CoA = (2S)-4-acetamido-2-aminobutanoate + CoA + H(+) [RHEA:16901]
Step 3 of 3: ectoine synthase (EC 4.2.1.108). Genes: ectC (SAMN05216244_3740, A0A1G9X3P1)
  (2S)-4-acetamido-2-aminobutanoate = L-ectoine + H2O [RHEA:17281]

Pathway: ectoine biosynthesis (amine and polyamine biosynthesis) in Sediminibacillus halophilus.
